Porphyrin and chlorophyll metabolism in uncultured Gardnerella sp.
Subsystem of 293424.9 (emmamglass/bacterialvaginosis_interactions), a genome-scale metabolic model of uncultured Gardnerella sp.. It holds 10 reactions and 9 genes.
The model file names no subsystems; reactions are grouped by the subsystem or pathway that their identifiers have in BiGG, VMH, KEGG or MetaCyc, so a group may be only a fragment of its pathway.
Gene identifiers with a prefix, such as fpra:CG447_11805, appear to be sequence matches in KEGG and can belong to other species.

reaction | equation | compartment | EC | gene rule | PMID
rxn07587_c: S-Adenosyl-L-Methionine:Cobalt-Precorrin-5B (C1)-Methyltransferase | S-Adenosyl-L-methionine + Cobalt-precorrin 5B <=> S-Adenosyl-homocysteine + H+ + Cobalt-precorrin 6 | cytosol | 2.1.1.195 | fpra:CG447_11805 or pth:PTH_0951 | -
rxn35413_c: Uroporphyrinogen Methyltransferase | UroporphyrinogenIII + 2 S-Adenosyl-L-methionine <=> 2 S-Adenosyl-homocysteine + H+ + Precorrin 2 | cytosol | 2.1.1.107 | hhk:HH1059_16390 | -
rxn02774_c: S-Adenosyl-L-methionine:uroporphyrin-III C-methyltransferase | Precorrin 2 + NAD <=> Sirohydrochlorin + NADH + 2 H+ | cytosol | 1.3.1.76 | hhk:HH1059_16390 | -
rxn28987_c: Sirohydrochlorin Ferrochelatase | Fe2+ + Sirohydrochlorin <=> Siroheme + 2 H+ | cytosol | 4.99.1.4 | hhk:HH1059_16390 | -
rxn37661_c: Anaerobic Cobalt Chelatase | Co2+ + Sirohydrochlorin <=> Cobalt-precorrin 2 + 2 H+ | cytosol | 4.99.1.3 | kal:KALB_1452 | -
rxn03540_c: adenosylcobyric acid synthase (glutamine-hydrolysing) | Adenosyl cobyrinate diamide + 4 H2O + 4 ATP + 4 L-Glutamine <=> Adenosylcobyric acid + 4 ADP + 4 Phosphate + 4 L-Glutamate + 4 H+ | cytosol | 6.3.5.10 | dor:Desor_2793 | -
rxn32318_c: Coproporphyrinogen-Iii:S-Adenosyl-L-Methionine Oxidoreductase(Decarboxylating) | CoproporphyrinogenIII + 2 S-Adenosyl-L-methionine <=> 2 L-Methionine + ProtoporphyrinogenIX + 2 5'-Deoxyadenosine + 2 CO2 | cytosol | 1.3.98.3, 1.3.99.22 | dfo:Dform_00671 | -
rxn20627_c: Protoporphyrinogen Oxidase | 3 O2 + ProtoporphyrinogenIX <=> 3 H2O2 + Protoporphyrin | cytosol | 1.3.3.4 | - | -
rxn38539_c: Magnesium-protoporphyrin IX chelatase | Mg + Protoporphyrin + H2O + ATP <=> Mg-protoporphyrin IX + ADP + Phosphate + 3 H+ | cytosol | 6.6.1.1 | phz:CHX26_14440 or mka:MK0192 | -
rxn38136_c: (S)-4-Amino-5-oxopentanoate 4,5-aminomutase | L-Glutamate1-semialdehyde <=> 5-Aminolevulinate | cytosol | 5.4.3.8 | ckp:ckrop_1905 | -